# MYO1C
Organism: Homo sapiens
Modification: phosphorylation
Evidence: text mining, prediction, high-throughput screens or automatic expansion of pathway diagrams; not curated as such by hand; the effect may be indirect
Protein name: Unconventional myosin-Ic

Proteins and sites reported downstream:
- IRS1: Ser307 [REACH; PMID 16754954]
- PXN: Tyr118 [REACH; PMID 18426911]